A KEGG organism pathway
Organism: Candidatus Lokiarchaeum sp. GC14_75 (Prokaryotes > Archaea > Promethearchaeota > Lokiarchaeum)
Projected from a reference pathway through KEGG orthologs, so not all of it need apply to this organism.

Interactions and regulation (reference wiring, genes placed by orthology):
  cheA activates cheY_9/cheY_10/Lokiarch_42390 [cheY] and cheB_1/cheB_2 by phosphorylation.
  cheB_1/cheB_2 activates and inhibits mcp3_2 by demethylation.
  mcp3_2 activates the complex of cheW + cheA.
  cheY_9/cheY_10/Lokiarch_42390 [cheY] dissociates from cheC_2.
  cheC_2 binds cheD_1/cheD_2.
  cheD_1/cheD_2 activates mcp3_2.
  cheR_2/Lokiarch_18630 [cheR] activates and inhibits mcp3_2 by methylation.

Genes:
  Lokiarch_18630: hypothetical protein [K00575; EC 2.1.1.80]
  cheR_2 (Lokiarch_32430): Chemotaxis protein methyltransferase [K00575; EC 2.1.1.80]
  mcp3_2 (Lokiarch_28890): Methyl-accepting chemotaxis protein 3 [K03406]
  cheA (Lokiarch_32380): Chemotaxis protein CheA [K03407; EC 2.7.13.3]
  cheW (Lokiarch_32360): purine-binding chemotaxis protein CheW [K03408]
  cheC_2 (Lokiarch_32460): chemotaxis protein CheC [K03410]
  cheD_1 (Lokiarch_29580): Chemoreceptor glutamine deamidase CheD [K03411; EC 3.5.1.44]
  cheD_2 (Lokiarch_32450): Chemoreceptor glutamine deamidase CheD [K03411; EC 3.5.1.44]
  cheB_1 (Lokiarch_16240): Signal transduction response regulator [K03412; EC 3.1.1.61, 3.5.1.44]
  cheB_2 (Lokiarch_32440): Signal transduction response regulator [K03412; EC 3.1.1.61, 3.5.1.44]
  cheY_9 (Lokiarch_32370): Chemotaxis protein CheY [K03413]
  cheY_10 (Lokiarch_37290): Signal transduction response regulator [K03413]
  Lokiarch_42390: Signal transduction response regulator [K03413]

The pathway described above: Bacterial chemotaxis - Candidatus Lokiarchaeum sp. GC14_75
KEGG pathway loki02030
Class: Cellular Processes > Cell motility

Chemotaxis is the process by which cells sense chemical gradients in their environment and then move towards more favorable conditions. In chemotaxis, events at the receptors control autophosphorylation of the CheA histidine kinase, and the phosphohistidine is the substrate for the response regulator CheY, which catalyzes the transfer of the phosphoryl group to a conserved aspartate. The resulting CheY-P can interact with the switch mechanism in the motor. This interaction causes a change in behavior, such as in direction or speed of rotation of flagella.
